A KEGG organism pathway
Organism: Salipiger profundus (Prokaryotes > Bacteria > Alphaproteobacteria > Salipiger)
Derived from the reference map by orthology, which does not show that the pathway is active here.

## Reaction sequence 1
1) Pyruvate + Thiamin diphosphate => 2-(alpha-Hydroxyethyl)thiamine diphosphate. Pyruvate + Thiamin diphosphate <=> 2-(alpha-Hydroxyethyl)thiamine diphosphate + CO2 (R00014, EC 1.2.4.1). Catalysed by pyruvate dehydrogenase E1 component subunit alpha: Ga0080559_TMP605; pyruvate dehydrogenase E1 component subunit beta: Ga0080559_TMP606.
2) 2-(alpha-Hydroxyethyl)thiamine diphosphate + Enzyme N6-(lipoyl)lysine <=> [Dihydrolipoyllysine-residue acetyltransferase] S-acetyldihydrolipoyllysine + Thiamin diphosphate (R03270, EC 1.2.4.1). Catalysed by pyruvate dehydrogenase E1 component subunit alpha: Ga0080559_TMP605; pyruvate dehydrogenase E1 component subunit beta: Ga0080559_TMP606.
3) [Dihydrolipoyllysine-residue acetyltransferase] S-acetyldihydrolipoyllysine <=> Acetyl-CoA + Enzyme N6-(dihydrolipoyl)lysine. Acetyl-CoA + Enzyme N6-(dihydrolipoyl)lysine <=> CoA + [Dihydrolipoyllysine-residue acetyltransferase] S-acetyldihydrolipoyllysine (R02569, EC 2.3.1.12). Catalysed by pyruvate dehydrogenase E2 component (dihydrolipoyllysine-residue acetyltransferase): Ga0080559_TMP608.
* Alternative to steps 1-3: Pyruvate => Acetyl-CoA. Pyruvate + CoA + NAD+ <=> Acetyl-CoA + CO2 + NADH + H+ (R00209, EC 1.2.1.104). Catalysed by pyruvate dehydrogenase E1 component subunit alpha: Ga0080559_TMP605; pyruvate dehydrogenase E1 component subunit beta: Ga0080559_TMP606; dihydrolipoyl dehydrogenase: Ga0080559_TMP1150, Ga0080559_TMP1691, Ga0080559_TMP4733; pyruvate dehydrogenase E2 component (dihydrolipoyllysine-residue acetyltransferase): Ga0080559_TMP608.
4) Enzyme N6-(dihydrolipoyl)lysine <=> Enzyme N6-(lipoyl)lysine. Enzyme N6-(dihydrolipoyl)lysine + NAD+ <=> Enzyme N6-(lipoyl)lysine + NADH + H+ (R07618, EC 1.8.1.4). Catalysed by dihydrolipoyl dehydrogenase: Ga0080559_TMP1150, Ga0080559_TMP1691, Ga0080559_TMP4733.

## Reaction sequence 2
1) (S)-Malate <=> Pyruvate + CO2. (S)-Malate + NADP+ <=> Pyruvate + CO2 + NADPH + H+ (R00216, EC 1.1.1.40). Catalysed by malate dehydrogenase (oxaloacetate-decarboxylating)(NADP+): Ga0080559_TMP1909, Ga0080559_TMP3168.
2) Pyruvate <=> Phosphoenolpyruvate. ATP + Pyruvate + Orthophosphate <=> AMP + Phosphoenolpyruvate + Diphosphate (R00206, EC 2.7.9.1). Catalysed by pyruvate, orthophosphate dikinase: Ga0080559_TMP2959.

## Further reactions
* Acetyl phosphate <=> Acetate. ATP + Acetate <=> ADP + Acetyl phosphate (R00315, EC 2.7.2.1). Catalysed by acetate kinase: Ga0080559_TMP3292, Ga0080559_TMP4895.
* Oxaloacetate <=> (S)-Malate. (S)-Malate + NAD+ <=> Oxaloacetate + NADH + H+ (R00342, EC 1.1.1.37). Catalysed by malate dehydrogenase: Ga0080559_TMP1139.
* Pyruvate <=> Phosphoenolpyruvate. ATP + Pyruvate + H2O <=> AMP + Phosphoenolpyruvate + Orthophosphate (R00199, EC 2.7.9.2). Catalysed by pyruvate, water dikinase: Ga0080559_TMP1766.
* Phosphoenolpyruvate => Pyruvate. ATP + Pyruvate <=> ADP + Phosphoenolpyruvate (R00200, EC 2.7.1.40). Catalysed by pyruvate kinase: Ga0080559_TMP2596.
* Acetyl phosphate => Acetate. Acetyl phosphate + H2O <=> Acetate + Orthophosphate (R00317, EC 3.6.1.7). Catalysed by acylphosphatase: Ga0080559_TMP4851.
* Acetate <=> Acetyl adenylate. ATP + Acetate <=> Diphosphate + Acetyl adenylate (R00316, EC 6.2.1.1). Catalysed by acetyl-CoA synthetase: Ga0080559_TMP1011, Ga0080559_TMP4184, Ga0080559_TMP4577, Ga0080559_TMP4797.
* Acetyl adenylate <=> Acetyl-CoA. Acetyl adenylate + CoA <=> AMP + Acetyl-CoA (R00236, EC 6.2.1.1). Catalysed by acetyl-CoA synthetase: Ga0080559_TMP1011, Ga0080559_TMP4184, Ga0080559_TMP4577, Ga0080559_TMP4797.
* Acetyl-CoA => Acetoacetyl-CoA. 2 Acetyl-CoA <=> CoA + Acetoacetyl-CoA (R00238, EC 2.3.1.9). Catalysed by acetyl-CoA C-acetyltransferase: Ga0080559_TMP1277, Ga0080559_TMP2361, Ga0080559_TMP3179, Ga0080559_TMP3453, Ga0080559_TMP3603, Ga0080559_TMP4182, Ga0080559_TMP4205.
* Acetyl-CoA => (S)-Malate. (S)-Malate + CoA <=> Acetyl-CoA + H2O + Glyoxylate (R00472, EC 2.3.3.9). Catalysed by malate synthase: Ga0080559_TMP640.
* Pyruvate => Oxaloacetate. ATP + Pyruvate + HCO3- <=> ADP + Orthophosphate + Oxaloacetate (R00344, EC 6.4.1.1). Catalysed by pyruvate carboxylase: Ga0080559_TMP727.
* Acetate <=> Acetyl-CoA. Succinyl-CoA + Acetate <=> Acetyl-CoA + Succinate (R10343, EC 2.8.3.18). Catalysed by succinyl-CoA:acetate CoA-transferase: Ga0080559_TMP2908.
* Acetyl-CoA => Malonyl-CoA. ATP + Acetyl-CoA + HCO3- <=> ADP + Orthophosphate + Malonyl-CoA (R00742, EC 6.4.1.2). Catalysed by acetyl-CoA carboxylase, biotin carboxylase subunit: Ga0080559_TMP1013; acetyl-CoA carboxylase carboxyl transferase subunit alpha: Ga0080559_TMP1546; acetyl-CoA carboxylase carboxyl transferase subunit beta: Ga0080559_TMP2038; acetyl-CoA carboxylase biotin carboxyl carrier protein: Ga0080559_TMP1012.
* Acetyl-CoA => alpha-Isopropylmalate. alpha-Isopropylmalate + CoA <=> Acetyl-CoA + 3-Methyl-2-oxobutanoic acid + H2O (R01213, EC 2.3.3.13). Catalysed by 2-isopropylmalate synthase: Ga0080559_TMP1982, Ga0080559_TMP3496.
* (R)-Lactate => Pyruvate. (R)-Lactate + 2 Ferricytochrome c <=> Pyruvate + 2 Ferrocytochrome c + 2 H+ (R00197, EC 1.1.2.4). Catalysed by D-lactate dehydrogenase (cytochrome): Ga0080559_TMP2203, Ga0080559_TMP3469, Ga0080559_TMP4343.
* Oxaloacetate <=> Phosphoenolpyruvate. ATP + Oxaloacetate <=> ADP + Phosphoenolpyruvate + CO2 (R00341, EC 4.1.1.49). Catalysed by phosphoenolpyruvate carboxykinase (ATP): Ga0080559_TMP2650.
* Phosphoenolpyruvate => Pyruvate. Nucleoside triphosphate + Pyruvate <=> NDP + Phosphoenolpyruvate (R02320, EC 2.7.1.40). Catalysed by pyruvate kinase: Ga0080559_TMP2596.
* (S)-Malate <=> Fumarate. (S)-Malate <=> Fumarate + H2O (R01082, EC 4.2.1.2). Catalysed by fumarate hydratase, class II: Ga0080559_TMP3793.
* (S)-Lactate => Pyruvate. (S)-Lactate + 2 Ferricytochrome c <=> Pyruvate + 2 Ferrocytochrome c + 2 H+ (R00196, EC 1.1.2.3). Catalysed by L-lactate dehydrogenase (cytochrome): Ga0080559_TMP4354.
* (S)-Lactate <=> Pyruvate. (S)-Lactate + NAD+ <=> Pyruvate + NADH + H+ (R00703, EC 1.1.1.27). Catalysed by L-lactate dehydrogenase: Ga0080559_TMP2744.
* Acetaldehyde <=> Acetate. Acetaldehyde + NAD+ + H2O <=> Acetate + NADH + H+ (R00710, EC 1.2.1.3). Catalysed by aldehyde dehydrogenase (NAD+): Ga0080559_TMP1249, Ga0080559_TMP1503, Ga0080559_TMP3177, Ga0080559_TMP3323, Ga0080559_TMP3968, Ga0080559_TMP4188.
* Acetaldehyde <=> Acetate. Acetaldehyde + NADP+ + H2O <=> Acetate + NADPH + H+ (R00711, EC 1.2.1.-). Catalysed by aldehyde dehydrogenase: Ga0080559_TMP982.
* Ethanol <=> Acetaldehyde. Ethanol + NAD+ <=> Acetaldehyde + NADH + H+ (R00754, EC 1.1.1.1). Catalysed by S-(hydroxymethyl)glutathione dehydrogenase / alcohol dehydrogenase: Ga0080559_TMP1773; alcohol dehydrogenase, propanol-preferring: Ga0080559_TMP3888.
* (R)-S-Lactoylglutathione => (R)-Lactate. (R)-S-Lactoylglutathione + H2O <=> Glutathione + (R)-Lactate (R01736, EC 3.1.2.6). Catalysed by hydroxyacylglutathione hydrolase: Ga0080559_TMP1324.
* (R)-Lactaldehyde <=> Methylglyoxal. (R)-Lactaldehyde + NAD+ <=> Methylglyoxal + NADH + H+ (R02527, EC 1.1.1.79). Catalysed by glyoxylate/hydroxypyruvate reductase: Ga0080559_TMP1100, Ga0080559_TMP2617, Ga0080559_TMP3240, Ga0080559_TMP3335, Ga0080559_TMP5166.
* (R)-S-Lactoylglutathione <=> Methylglyoxal. (R)-S-Lactoylglutathione <=> Glutathione + Methylglyoxal (R02530, EC 4.4.1.5). Catalysed by lactoylglutathione lyase: Ga0080559_TMP1680, Ga0080559_TMP957.
* Ethanol <=> Acetaldehyde. Ethanol + 2 Ferricytochrome c <=> 2 Ferrocytochrome c + Acetaldehyde + 2 H+ (R05198, EC 1.1.2.8). Catalysed by alcohol dehydrogenase (cytochrome c): Ga0080559_TMP3900, Ga0080559_TMP989.

## Compounds on the reference map, across all species
Pyruvate; Acetyl-CoA; Acetate; Oxaloacetate; Succinate; Formate; Thiamin diphosphate; Phosphoenolpyruvate; Malonyl-CoA; Acetaldehyde; Fumarate; (S)-Malate; (S)-Lactate; Acetyl phosphate; (R)-Lactate; Acetoacetyl-CoA; (S)-Lactaldehyde; Ethanol; Methylglyoxal; (R)-Lactaldehyde; (R)-2-Hydroxybutane-1,2,4-tricarboxylate; (R)-2-Ethylmalate; alpha-Isopropylmalate; Acetylenedicarboxylate; (R)-S-Lactoylglutathione; 2-Hydroxyethylenedicarboxylate; 2-(alpha-Hydroxyethyl)thiamine diphosphate; Acetyl adenylate; 2-Propylmalate; Enzyme N6-(lipoyl)lysine; Enzyme N6-(dihydrolipoyl)lysine; [Dihydrolipoyllysine-residue acetyltransferase] S-acetyldihydrolipoyllysine

The pathway described above: Pyruvate metabolism - Salipiger profundus
KEGG pathway tpro00620
Class: Metabolism > Carbohydrate metabolism

## Modules complete in this genome
* Pyruvate oxidation, pyruvate => acetyl-CoA (M00307)
* CAM (Crassulacean acid metabolism), light (M00169)

## Related pathways
* Glycolysis / Gluconeogenesis; Citrate cycle (TCA cycle); Fatty acid biosynthesis; Alanine, aspartate and glutamate metabolism; Glycine, serine and threonine metabolism; Valine, leucine and isoleucine biosynthesis; Lysine biosynthesis; Glyoxylate and dicarboxylate metabolism; Propanoate metabolism; Butanoate metabolism; Nicotinate and nicotinamide metabolism
